A KEGG organism pathway
Organism: Magnolia sinica (Eukaryotes > Plants > other Core angiosperms > Magnolia family)
Genes are placed on KEGG's reference pathway by orthology. The organism may not use every step.

Interactions and regulation (reference wiring, genes placed by orthology)
  Key: -> activation, -| inhibition, => induced expression, =| repressed expression, --- binding, -+- dissociation, ..> indirect effect, -/- lost interaction, ... state change.
  the complex of 131224777 [PHYB]/131240792 [PHYB]/131230279 [PHYB] + 131224765 [PIF3]/131230212 [PIF3] => 131248703 [LHY]/131233627 [LHY]
  131248703 [LHY]/131233627 [LHY] =| 131242027 [TOC1]/131242028 [TOC1]; 131236823 [TCP21]/131242901 [TCP21]
  131242027 [TOC1]/131242028 [TOC1] -| 131236823 [TCP21]/131242901 [TCP21]
  131242027 [TOC1]/131242028 [TOC1] =| 131223431 [GI]/131254255 [GI]
  131224765 [PIF3]/131230212 [PIF3] --- 131224777 [PHYB]/131240792 [PHYB]/131230279 [PHYB]
  131249524 [ELF3]/131222807 [ELF3] -| 131224777 [PHYB]/131240792 [PHYB]/131230279 [PHYB]
  131224777 [PHYB]/131240792 [PHYB]/131230279 [PHYB] ... 131224777 [PHYB]/131240792 [PHYB]/131230279 [PHYB]
  131253143 [PRR7] =| 131248703 [LHY]/131233627 [LHY]
  131248669 [PRR5]/131233900 [PRR5]/131234483 [PRR5] =| 131248703 [LHY]/131233627 [LHY]
  131225931 [PHYA] ... 131225931 [PHYA]
  131224765 [PIF3]/131230212 [PIF3] --- 131225931 [PHYA]
  131242289 [CRY1]/131245905 [CRY2] -| the complex of 131253673 [RFWD2]/131231507 [RFWD2] + 131249524 [ELF3]/131222807 [ELF3]; the complex of 131253673 [RFWD2]/131231507 [RFWD2] + 131241295 [SPA1_2] group (131241295 [SPA1_2], 131245069 [SPA1_2], 131240898 [SPA3_4], 131245516 [SPA3_4])
  the complex of 131253673 [RFWD2]/131231507 [RFWD2] + 131241295 [SPA1_2] group -| 131225932 [HY5]/131256001 [HY5] (ubiquitination)
  the complex of 131253673 [RFWD2]/131231507 [RFWD2] + 131249524 [ELF3]/131222807 [ELF3] -| 131223431 [GI]/131254255 [GI] (ubiquitination)
  131223431 [GI]/131254255 [GI] -> the complex of 131227068 [FKF1] + 131223431 [GI]/131254255 [GI]; the complex of 131256723 [ZTL] + 131223431 [GI]/131254255 [GI]
  the complex of 131256723 [ZTL] + 131223431 [GI]/131254255 [GI] -| 131242027 [TOC1]/131242028 [TOC1] (ubiquitination)
  131220542 [PAP1] => 131223907 [CHS] group (131223907 [CHS], 131223908 [CHS], 131253054 [CHS], 131253062 [CHS], 131253070 [CHS], 131240656 [CHS], 131245716 [CHS], 131246567 [CHS], 131246568 [CHS], 131246573 [CHS], 131246583 [CHS], 131246586 [CHS], 131246587 [CHS])

Genes
  131224777: phytochrome B-like [K12121]
  131240792: phytochrome B-like isoform X1 [K12121]
  131230279: phytochrome B-like isoform X1 [K12121]
  131225931: phytochrome A1 [K12120]
  131224765: transcription factor PIF3-like isoform X1 [K12126]
  131230212: transcription factor PHYTOCHROME INTERACTING FACTOR-LIKE 15-like [K12126]
  131249524: protein HEADING DATE 3B-like [K12125]
  131222807: protein HEADING DATE 3B [K12125]
  131253143: two-component response regulator-like PRR37 isoform X1 [K12129]
  131248669: two-component response regulator-like PRR95 isoform X1 [K12130]
  131233900: two-component response regulator-like PRR95 [K12130]
  131234483: two-component response regulator-like APRR3 isoform X1 [K12130]
  131248703: protein LATE ELONGATED HYPOCOTYL-like isoform X1 [K12133]
  131233627: protein LATE ELONGATED HYPOCOTYL isoform X1 [K12133]
  131218985: casein kinase II subunit alpha-like isoform X1 [K03097; EC 2.7.11.1]
  131219005: casein kinase II subunit alpha-2 isoform X1 [K03097; EC 2.7.11.1]
  131229883: casein kinase II subunit alpha-2 isoform X1 [K03097; EC 2.7.11.1]
  131248083: casein kinase II subunit beta-1-like isoform X1 [K03115]
  131239209: putative casein kinase II subunit beta-4 isoform X1 [K03115]
  131233543: casein kinase II subunit beta-1-like isoform X1 [K03115]
  131246480: putative casein kinase II subunit beta-4 isoform X1 [K03115]
  131236823: transcription factor TCP7-like [K16221]
  131242901: transcription factor TCP7-like [K16221]
  131242027: two-component response regulator-like APRR1 [K12127]
  131242028: two-component response regulator-like PRR1 [K12127]
  131256723: adagio protein 1-like [K12115]
  131223431: protein GIGANTEA-like isoform X1 [K12124]
  131254255: protein GIGANTEA-like isoform X1 [K12124]
  131220542: transcription factor MYB1-like [K16166]
  131223907: chalcone synthase 2-like [K00660; EC 2.3.1.74]
  131223908: chalcone synthase 2-like [K00660; EC 2.3.1.74]
  131253054: chalcone synthase 2-like [K00660; EC 2.3.1.74]
  131253062: chalcone synthase 2-like [K00660; EC 2.3.1.74]
  131253070: chalcone synthase 2-like [K00660; EC 2.3.1.74]
  131240656: chalcone synthase 1 [K00660; EC 2.3.1.74]
  131245716: chalcone synthase 1-like [K00660; EC 2.3.1.74]
  131246567: chalcone synthase 2-like [K00660; EC 2.3.1.74]
  131246568: chalcone synthase 2-like [K00660; EC 2.3.1.74]
  131246573: chalcone synthase 2-like [K00660; EC 2.3.1.74]
  131246583: chalcone synthase 3-like [K00660; EC 2.3.1.74]
  131246586: chalcone synthase 2 [K00660; EC 2.3.1.74]
  131246587: chalcone synthase 2-like isoform X1 [K00660; EC 2.3.1.74]
  131242289: cryptochrome-1 isoform X1 [K12118]
  131245905: cryptochrome-1 isoform X1 [K12119]
  131253673: E3 ubiquitin-protein ligase COP1 [K10143; EC 2.3.2.27]
  131231507: WD repeat-containing protein RUP2-like [K10143; EC 2.3.2.27]
  131227068: adagio protein 3 isoform X1 [K12116]
  131240060: protein HEADING DATE 3A-like [K16223]
  131241295: protein SUPPRESSOR OF PHYA-105 1-like [K16240]
  131245069: protein SPA1-RELATED 4-like isoform X1 [K16240]
  131240898: protein SPA1-RELATED 3 isoform X1 [K26557]
  131245516: protein SPA1-RELATED 3-like isoform X1 [K26557]
  131225932: transcription factor HY5-like [K16241]
  131256001: transcription factor HY5 isoform X1 [K16241]

Name of this pathway: Circadian rhythm - plant - Magnolia sinica
KEGG pathway msin04712
Class: Organismal Systems > Environmental adaptation
